Pathway: Acarbose and validamycin biosynthesis - Roseovarius faecimaris
KEGG pathway rom00525
Organism: Roseovarius faecimaris (Prokaryotes > Bacteria > Alphaproteobacteria > Roseovarius)
Genes are placed on KEGG's reference pathway by orthology. The organism may not use every step.
Class: Metabolism > Biosynthesis of other secondary metabolites

Reactions:
* D-Glucose 1-phosphate => dTDP-glucose. dTTP + D-Glucose 1-phosphate <=> Diphosphate + dTDP-glucose (R02328, EC 2.7.7.24). Catalysed by glucose-1-phosphate thymidylyltransferase: rfbA (EI983_00155).
* dTDP-glucose => dTDP-4-oxo-6-deoxy-D-glucose. dTDP-glucose <=> dTDP-4-oxo-6-deoxy-D-glucose + H2O (R06513, EC 4.2.1.46). Catalysed by dTDP-glucose 4,6-dehydratase: rfbB (EI983_00165).
